Gut microbiome atlas model msp_0492: Glycolysis / Gluconeogenesis
Organism: unclassified Clostridiales 6 (metagenomic species pangenome msp_0492)
18 reactions.
The model file names no subsystems; reactions are grouped by the subsystem or pathway that their identifiers have in BiGG, VMH, KEGG or MetaCyc, so a group may be only a fragment of its pathway.

- ATP + Oxaloacetate + H+ -> ADP + CO2 + Phosphoenolpyruvate in the cytosol. ATP:oxaloacetate carboxy-lyase (transphosphorylating) (EC 4.1.1.49), no gene assigned.
- ADP + Phosphoenolpyruvate -> ATP + Pyruvate in the cytosol. ATP:pyruvate O2-phosphotransferase (EC 2.7.1.40), no gene assigned.
- Pyruvate + TPP + H+ -> CO2 + 2-Hydroxyethyl-ThPP in the cytosol. pyruvate:thiamin diphosphate acetaldehydetransferase (EC 1.2.4.1, 2.2.1.6, 4.1.1.1), no gene assigned.
- NADH + Pyruvate + H+ -> NAD + L-Lactate in the cytosol. (S)-Lactate:NAD+ oxidoreductase (EC 1.1.1.27), no gene assigned.
- CoA + Pyruvate + 2 Oxidizedferredoxin -> CO2 + Acetyl-CoA + 2 H+ + 2 Reducedferredoxin in the cytosol. pyruvate:ferredoxin 2-oxidoreductase (CoA-acetylating) (EC 1.2.7.1), no gene assigned.
- 2-Phospho-D-glycerate <-> H2O + Phosphoenolpyruvate in the cytosol. 2-Phospho-D-glycerate hydro-lyase (EC 4.2.1.11), no gene assigned.
- NAD + Ethanol <-> NADH + H+ + Acetaldehyde in the cytosol. Ethanol:NAD+ oxidoreductase (EC 1.1.1.1, 1.1.1.71), no gene assigned.
- H2O + NAD + Acetaldehyde -> NADH + Acetate + 2 H+ in the cytosol. Acetaldehyde:NAD+ oxidoreductase (EC 1.2.1.3, 1.2.1.5), no gene assigned.
- Glucose-1-phosphate <-> D-glucose-6-phosphate in the cytosol. alpha-D-Glucose 1-phosphate 1,6-phosphomutase (EC 5.4.2.2, 5.4.2.5), no gene assigned.
- D-glucose-6-phosphate <-> beta-D-Glucose 6-phosphate in the cytosol. alpha-D-Glucose 6-phosphate ketol-isomerase (EC 5.1.3.15, 5.3.1.9), no gene assigned.
- beta-D-Glucose 6-phosphate <-> D-fructose-6-phosphate in the cytosol. beta-D-Glucose 6-phosphate ketol-isomerase (EC 5.3.1.9), no gene assigned.
- Glyceraldehyde3-phosphate <-> Glycerone-phosphate in the cytosol. D-Glyceraldehyde-3-phosphate ketol-isomerase (EC 5.3.1.1), no gene assigned.
- NAD + Phosphate + Glyceraldehyde3-phosphate <-> NADH + 1,3-Bisphospho-D-glycerate in the cytosol. D-Glyceraldehyde-3-phosphate:NAD+ oxidoreductase(phosphorylating) (EC 1.2.1.12, 1.2.1.13, 1.2.1.59), no gene assigned.
- ADP + 1,3-Bisphospho-D-glycerate -> ATP + H+ + 3-Phosphoglycerate in the cytosol. ATP:3-phospho-D-glycerate 1-phosphotransferase (EC 2.7.2.3), no gene assigned.
- 2-Phospho-D-glycerate <-> 3-Phosphoglycerate in the cytosol. 2-Phospho-D-glycerate 2,3-phosphomutase (EC 5.4.2.1, 5.4.2.4), no gene assigned.
- D-Glucose <-> beta-D-Glucose in the cytosol. alpha-D-Glucose 1-epimerase (EC 5.1.3.3), no gene assigned.
- ATP + beta-D-Glucose -> ADP + beta-D-Glucose 6-phosphate in the cytosol. ATP:D-glucose 6-phosphotransferase (EC 2.7.1.1, 2.7.1.2), no gene assigned.
- D-Glucose + H+ + Protein N-pros-phosphohistidine -> D-glucose-6-phosphate + Protein histidine in the cytosol. Protein-N(pai)-phosphohistidine:sugar N(pai)-phosphotransferase (EC 2.7.1.69), no gene assigned.